A KEGG organism pathway
Organism: Herbinix luporum (Prokaryotes > Bacteria > Clostridia > Herbinix)
Genes are placed on KEGG's reference pathway by orthology. The organism may not use every step.

[Reactions]
  L-Alanine <=> D-Alanine (R00401, EC 5.1.1.1). Catalysed by alanine racemase: alr2 (SD1D_0736).
  D-Alanine => D-Alanyl-D-alanine. ATP + 2 D-Alanine <=> ADP + Orthophosphate + D-Alanyl-D-alanine (R01150, EC 6.3.2.4). Catalysed by D-alanine-D-alanine ligase: ddl (SD1D_0246).
  L-Aspartate <=> D-Aspartate (R00491, EC 5.1.1.13). Catalysed by aspartate racemase: SD1D_1578.
  D-Glutamate => UDP-N-acetylmuramoyl-L-alanyl-D-glutamate. ATP + UDP-N-acetylmuramoyl-L-alanine + D-Glutamate <=> ADP + Orthophosphate + UDP-N-acetylmuramoyl-L-alanyl-D-glutamate (R02783, EC 6.3.2.9). Catalysed by UDP-N-acetylmuramoylalanine--D-glutamate ligase: murD (SD1D_0818).
  L-Glutamate <=> D-Glutamate (R00260, EC 5.1.1.3). Catalysed by glutamate racemase: murI (SD1D_2337).
  LL-2,6-Diaminoheptanedioate <=> meso-2,6-Diaminoheptanedioate (R02735, EC 5.1.1.7). Catalysed by diaminopimelate epimerase: dapF (SD1D_0564).
  meso-2,6-Diaminoheptanedioate => L-Lysine. meso-2,6-Diaminoheptanedioate <=> L-Lysine + CO2 (R00451, EC 4.1.1.20). Catalysed by diaminopimelate decarboxylase: SD1D_2061.

Name of this pathway: D-Amino acid metabolism - Herbinix luporum
KEGG pathway hsd00470
Class: Metabolism > Metabolism of other amino acids
